# beta-Lactam resistance - Sphingomonas lutea
KEGG pathway slut01501
Organism: Sphingomonas lutea (Prokaryotes > Bacteria > Alphaproteobacteria > Sphingomonas)
Genes are placed on KEGG's reference pathway by orthology. The organism may not use every step.
Only part of this genome's gene assignments is listed here.
Class: Human Diseases > Drug resistance: antimicrobial

Interactions and regulation (reference wiring, genes placed by orthology)
* Key: -> activation, -| inhibition, => induced expression, =| repressed expression, --- binding, -+- dissociation, ..> indirect effect, -/- lost interaction, ... state change.
* H9L13_10435 [ampC] -| beta-Lactam antibiotics
* beta-Lactam antibiotics -| H9L13_01575 [mrcA]/H9L13_03655 [mrcA]; mrdA; H9L13_12090 [ftsI]; the complex of H9L13_06635 [acrB]/H9L13_12380 [acrB] + H9L13_06640 [acrA]/H9L13_12375 [acrA] + H9L13_10495 [tolC]/H9L13_06630 [oprM]
* beta-Lactam antibiotics -> H9L13_10460 [ampG] (indirect effect)
* H9L13_10460 [ampG] -> nagZ (indirect effect)
* H9L13_01375 [penP]/H9L13_03840 [penP] -| beta-Lactam antibiotics
* bla -| beta-Lactam antibiotics

Genes
* nagZ (H9L13_11980): beta-N-acetylhexosaminidase [K01207; EC 3.2.1.52]
* H9L13_10435: beta-lactamase family protein [K01467; EC 3.5.2.6]
* H9L13_06640: efflux RND transporter periplasmic adaptor subunit [K03585]
* H9L13_12375: efflux RND transporter periplasmic adaptor subunit [K03585]
* H9L13_12090: penicillin-binding protein 2 [K03587; EC 3.4.16.4]
* H9L13_01575: PBP1A family penicillin-binding protein [K05366; EC 2.4.99.28, 3.4.16.4]
* H9L13_03655: transglycosylase domain-containing protein [K05366; EC 2.4.99.28, 3.4.16.4]
* mrdA (H9L13_06895): penicillin-binding protein 2 [K05515; EC 3.4.16.4]
* H9L13_10460: MFS transporter [K08218]
* H9L13_10495: TolC family outer membrane protein [K12340]
* H9L13_01375: serine hydrolase [K17836; EC 3.5.2.6]
* H9L13_03840: serine hydrolase [K17836; EC 3.5.2.6]
* bla (H9L13_04845): subclass B3 metallo-beta-lactamase [K17837; EC 3.5.2.6]
* H9L13_06635: multidrug efflux RND transporter permease subunit [K18138]
* H9L13_12380: efflux RND transporter permease subunit [K18138]
* H9L13_06630: efflux transporter outer membrane subunit [K18139]

Modules complete in this genome
* beta-Lactam resistance, Bla system (M00627)
